MapMan bin: Polyamine metabolism > putrescine biosynthesis > plastidial/nuclear pathway > N-carbamoylputrescine amidohydrolase
Species: Vanilla planifolia
Database: MapMan bin assignment (PLAZA 5.0)
Identifier: 8.1.1.3
Parent bin: Polyamine metabolism > putrescine biosynthesis > plastidial/nuclear pathway

Genes assigned to this bin (1):
- HPP92_023068
